Disorders of mitochondrial homeostatis, dynamics, protein import, and quality control
Organism: Gallus gallus. WikiPathways WP5504.
This pathway was inferred from Homo sapiens pathway WP5504.gpml (WP5504_r141379) with a 90.0% conversion rate.
Classified as: mitochondrial disease pathway; disease pathway

This pathway lists several genes involved in mechanisms involved in disorders of mitochondrial homeostatis, dynamics, protein import, and quality control. This pathway was inspired by Figure 46.1 of Edition 5, Chapter 46 of the book of Blau (ISBN 9783030677268). Genes linked to a disease in this book chapter are depicted in red.

How the pathway is wired:
- AFG3L2 leads to SPAX5 (dashed line)
- AFG3L2 leads to SCA28 (dashed line)
- DNM1L leads to DLP1 deficiency (dashed line)
- MIPEP leads to COXPD31 (dashed line)
- AIFM1 leads to COXPD6 (dashed line)
- PAM16 leads to SMDMDM (dashed line)
- GDAP1L1 leads to CMT2K (dashed line)
- GDAP1L1 leads to CMT4A (dashed line)
- Mitochondrial dysfunction leads to Mitophagy
- AGK leads to Sengers syndrome (dashed line)
- AGK leads to Cataract 38 (AR) (dashed line)
- MFF leads to MFF deficiency (dashed line)
- PITRM1 leads to Pitrilysin metallopeptidase 1 deficiency (dashed line)
- PITRM1 leads to SCAR30 (dashed line)
- STAT2 leads to IMD44 (dashed line)
- C1QBP leads to COXPD33 (dashed line)
- PMPCA leads to SCAR2 (dashed line)
- (AFG3L2, AIFM1, AGK, C1QBP, CLPB, CLPP, DNAJC19, GFER, HSPA9, HSPD1, HTRA2, LONP1, MIPEP, PAM16, PITRM1, PMPCA, PMPCB, SFXN4, SPG7, TIMM8A, TIMM50, TIMMDC1, XPNPEP3) leads to (OPA3, DNM1L, GDAP1L1, MFF, STAT2, TRAK1, MFN2, OPA1, SLC25A46, YME1L1, MSTO1)
- (OPA3, DNM1L, GDAP1L1, MFF, STAT2, TRAK1, MFN2, OPA1, SLC25A46, YME1L1, MSTO1) leads to Degradation
- CLPB leads to MEGCANN (dashed line)
- PMPCB leads to MMDS6 (dashed line)
- CLPP leads to PRLTS3 (dashed line)
- MFN2 leads to CMT2A2A (dashed line)
- MFN2 leads to CMT2A2B (dashed line)
- DNAJC19 leads to MGCA5 (dashed line)
- SFXN4 leads to COXPD18 (dashed line)
- MSTO1 leads to MMYAT (dashed line)
- SPG7 leads to Paraplegin Deficiency (dashed line)
- GFER leads to GFER deficiency (dashed line)
- OPA1 leads to OPA1 (dashed line)
- OPA1 leads to Behr syndrome (dashed line)
- TIMM8A leads to MTS (dashed line)
- HSPA9 leads to SIDBA4 (dashed line)
- OPA3 leads to MGA3 (dashed line)
- TIMM50 leads to MGCA9 (dashed line)
- TIMMDC1 leads to Mitochondrial complex I deficiency (dashed line)
- HSPD1 leads to HLD4 (dashed line)
- HSPD1 leads to SPG13 (dashed line)
- SLC25A46 leads to HMSN6B (dashed line)
- XPNPEP3 leads to NPHPL1 (dashed line)
- YME1L1 leads to OPA11 (dashed line)
- HTRA2 leads to MGCA8 (dashed line)
- LONP1 leads to CODAS (dashed line)
- TRAK1 leads to Trafficking kinesin- binding protein 1 deficiency (dashed line)
- TRAK1 leads to EIEE68 (dashed line)
- RTN4IP1 stimulates [CoQ biosynthesis]
- [CoQ biosynthesis] leads to COQ3
- [CoQ biosynthesis] leads to COQ5
- COQ3 modifies (COQ3, Biotin) (catalysed by RTN4IP1; Found in transgenic mouse model; PMID 37884807)
- USP9X stimulates PYCR3 (PMID 39075050)
- PINK1 leads to PARK6 (dashed line)
- NADPH binds PYCR3 (PMID 39075050)
- PRKN leads to PARK2 (dashed line)
- [Urea cycle] leads to Arginine (dashed line)
- [Urea cycle] leads to Ornithine (dashed line)
- Arginine leads to Pyrroline-5- carboxylate (dashed line)
- Pyrroline-5- carboxylate is converted to Proline (catalysed by PYCR1 [mitochondria], PYCR3; PMID 39075050)
- Proline -- Proline [mitochondria] (PMID 39075050)
- Proline [mitochondria] is converted to Pyrroline-5- carboxylate [mitochondria]
- Pyrroline-5- carboxylate [mitochondria] -- Pyrroline-5- carboxylate (PMID 39075050)
- Ornithine leads to Pyrroline-5- carboxylate (dashed line)
- PPA2 leads to SCFI (dashed line)
- SACS leads to Sacsin deficiency (dashed line)
- TXN2 leads to COXPD29 (dashed line)
- TMEM126A stimulates OXA1L (PMID 38199007)
- OXA1L stimulates [Inner membrane translocation insertion]
- [TCA cycle] leads to Glutamate (dashed line)
- [TCA cycle] leads to α-Ketoglutarate (dashed line)
- Glutamate leads to Pyrroline-5- carboxylate (dashed line)
- α-Ketoglutarate leads to Glutamate (dashed line)
- USP9X leads to MRX99 (dashed line)
- TXNRD2 leads to GCCD5 (dashed line)
- VCP leads to IBMPFD1 (dashed line)
- ATAD3A leads to HAYOS (dashed line)
- (UFD1L, NPLOC4) modifies UFD1L:NPLOC4:VCP complex (PMID 38891822)
- UFD1L:NPLOC4:VCP complex leads to Mitophagy regulation
- (UBXN1, SASK1) modifies VCP:UBXN1:SASK1:PLEK complex (modified by PLEK; PMID 38891822)
- VCP:UBXN1:SASK1:PLEK complex modifies (MFN2, MFN1) (modified by PINK1; Degradation; PMID 38891822)
- MICOS13 leads to MIC13 (dashed line)
- MICOS13 leads to COXPD37 (dashed line)
- TMEM126A leads to OPA7 (dashed line)
- RTN4IP1 leads to OPA10 (dashed line)
- MICU1 leads to MPXPS (dashed line)
- UBXN6 modifies MCL1 (modified by VCP; Degradation; PMID 38891822)
- MCL1 leads to Mitochondrial membrane potential
- VCP modifies MARCH5 (Detachment from mitochondrial outer membrane; PMID 38891822)

Also drawn, without a connecting line: AFG3L2; MIPEP; AIFM1; PAM16; AGK; PITRM1; C1QBP; PMPCA; CLPB; PMPCB; CLPP; SFXN4; DNM1L; DNAJC19; SPG7; MFN2; PINK1; GDAP1L1; GFER; TIMM8A; MSTO1; PRKN; MFF; HSPA9; TIMM50; OPA1; SACS; STAT2; HSPD1; TIMMDC1; OPA3; HTRA2; XPNPEP3; SLC25A46; TRAK1; LONP1; YME1L1; ATAD3A; TXN2; MICU1; PPA2; MICOS13; TXNRD2

Members (57): OXA1L, AFG3L2, YME1L1, PYCR3, OPA3, UFD1L, COQ3, AIFM1, AGK, C1QBP, DNAJC19, GFER, HSPA9, HSPD1, HTRA2, LONP1, MIPEP, PAM16, PITRM1, PMPCA, PMPCB, SFXN4, SPG7, TIMM8A, TIMM50, TIMMDC1, XPNPEP3, DNM1L, GDAP1L1, MFF, STAT2, TRAK1, MFN2, OPA1, SLC25A46, MSTO1, PINK1, PRKN, SACS, PPA2, TXN2, TXNRD2, MICU1, ATAD3A, MICOS13, RTN4IP1, TMEM126A, USP9X, VCP, COQ5, PYCR1, NPLOC4, PLEK, MFN1, UBXN6, MCL1, MARCH5

Compounds: Arginine (CHEBI:16467), NADPH (CHEBI:16474), Pyrroline-5- carboxylate (CHEBI:17388), Proline (CHEBI:60039), Biotin (CHEBI:15956), Ornithine (CHEBI:18257), Glutamate (CHEBI:14321), α-Ketoglutarate (CHEBI:30915)

Linked pathways: Urea cycle; Inner membrane translocation insertion; CoQ biosynthesis; TCA cycle
Diagram labels: Mitochondrial biogenesis; Mitochondrial degradation; Fission; Protein import, sorting and processing; Filamentous mitochondria; Fragmented mitochondria; Fusion; Motility; Mitochondrial function; Phosphate metabolism; Redox metabolism; Contact site and cristae organization; Calcium uptake
Notes on components:
- NADPH: cofactor to PYCR3
- YME1L1: Not in Figure, but added in Table 46.35
- PYCR3: Active in Cytosol
- XPNPEP3: Listed as XNPEP3 in the chapter.
- RTN4IP1: also known as optic atrophy-10 (OPA10); NADPH oxidoreductase, enriched in the mitochondrial matrix of muscle tissues. DOI: https://doi.org/10.1038/s41589-023-01452-w
- RTN4IP1: "COQ3 was the most strongly biotinylated protein by RTN4IP1-TurboID, suggesting a potential involvement of RTN4IP1 in the CoQ production pathway within the mitochondria" DOI: https://doi.org/10.1038/s41589-023-01452-w
- USP9X: Ubiquitin-specific peptidase 9 X-linked
- USP9X: "Collectively, these findings suggest that USP9x regulates the proline biosynthesis pathway and the proline cycle via PYCR3, which affects PPP and mitochondrial respiration." DOI: https://doi.org/10.1038/s41420-024-02111-2
- COQ5: "Given that we identified COQ5 as part of the interactome of RTN4IP1-TurboID, it will be intriguing to further investigate whether RTN4IP1 can assist this reaction of COQ5." DOI: https://doi.org/10.1038/s41589-023-01452-w
- α-Ketoglutarate: aka 2-oxoglutaric acid
- PYCR1: Active in Cytosol
Literature for components:
- Arginine: PMID 39075050
- NADPH: PMID 39075050
- PYCR3: PMID 39075050
- Pyrroline-5- carboxylate: PMID 39075050
- Proline: PMID 39075050
- RTN4IP1: PMID 37884807
- COQ5: PMID 37884807
- Ornithine: PMID 39075050
- Glutamate: PMID 39075050
- α-Ketoglutarate: PMID 39075050
- PYCR1: PMID 39075050
References:
- Park I et al. (2024) Mitochondrial matrix RTN4IP1/OPA10 is an oxidoreductase for coenzyme Q synthesis. Nat Chem Biol. PMID 37884807
- (2024) Mitochondrial matrix RTN4IP1/OPA10 is an oxidoreductase for coenzyme Q synthesis Nat Chem Biol. PMID 37884807
- Pontifex CS et al. (2024) Valosin-Containing Protein (VCP): A Review of Its Diverse Molecular Functions and Clinical Phenotypes. Int J Mol Sci. PMID 38891822
- Poerschke S et al. (2024) Identification of TMEM126A as OXA1L-interacting protein reveals cotranslational quality control in mitochondria. Mol Cell. PMID 38199007
- Blau, Nenad et al. (2014) Physician's Guidee to the Diagnosis, Treatment, and Follow-Up of Inherited Metabolic Diseases' Springer-Verlag Berlin Heidelberg Ed.4. ISBN 9783642403361
- Becirovic T et al. (2024) Deubiquitinase USP9x regulates the proline biosynthesis pathway in non-small cell lung cancer. Cell Death Discov. PMID 39075050